651561.15 (emmamglass/ProbioticsAndWomensHealth): One carbon pool by folate
Organism: Chryseobacterium arthrosphaerae
13 reactions and 12 genes.
The model file names no subsystems; reactions are grouped by the subsystem or pathway that their identifiers have in BiGG, VMH, KEGG or MetaCyc, so a group may be only a fragment of its pathway.
The model names genes by KEGG entries, such as dto:TOL2_C23260. These are probably homologs, not this organism's own genes.

reaction | equation | compartment | EC | gene rule | PMID
10-Formyltetrahydrofolate:L-methionyl-tRNA N-formyltransferase | 10-Formyltetrahydrofolate + L-Methionyl-tRNA ⇌ Tetrahydrofolate + N-Formylmethionyl-tRNA + H+ | cytosol | 2.1.2.9 | dto:TOL2_C23260 or fmr:Fuma_05598 or eat:EAT1b_2867 or thef:E1B22_08265 or carh:EGY05_17430 | -
N2-Formyl-N1-(5-phospho-D-ribosyl)glycinamide formyltransferase | 2 H+ + Tetrahydrofolate + N-Formyl-GAR ⇌ H2O + 5-10-Methenyltetrahydrofolate + GAR | cytosol | 2.1.2.2 | aaus:EP12_05250 or carh:EGY05_05615 | -
Methenyltetrahydrofolate Cyclohydrolase | H+ + 10-Formyltetrahydrofolate ⇌ 5-10-Methenyltetrahydrofolate + H2O | cytosol | 3.5.4.9 | carh:EGY05_20570 | -
Methylenetetrahydrofolate Dehydrogenase (Nadp+) | NADPH + 5-10-Methenyltetrahydrofolate ⇌ NADP + 5-10-Methylenetetrahydrofolate | cytosol | 1.5.1.5 | carh:EGY05_20570 | -
5-Methyltetrahydrofolate:Nad+ Oxidoreductase | NADH + H+ + 5-10-Methylenetetrahydrofolate ⇌ 5-Methyltetrahydrofolate + NAD | cytosol | 1.5.1.20 | carh:EGY05_00105 | -
5,10-methylenetetrahydrofolate reductase (FADH)-(NADP) | NADPH + H+ + 5-10-Methylenetetrahydrofolate ⇌ NADP + 5-Methyltetrahydrofolate | cytosol | 1.5.1.20 | carh:EGY05_00105 | -
5,6,7,8-Tetrahydrofolate:Nadp+ Oxidoreductase | Folate + 2 NADPH + 2 H+ ⇌ 2 NADP + Tetrahydrofolate | cytosol | 1.5.1.3 | mpg:Theba_0026 or carh:EGY05_00995 | -
5,6,7,8-tetrahydrofolate:NADP+ oxidoreductase | NADP + Tetrahydrofolate ⇌ NADPH + H+ + Dihydrofolate | cytosol | 1.5.1.3 | mpg:Theba_0026 or carh:EGY05_00995 | -
Dihydrofolate:NAD+ oxidoreductase | NAD + Dihydrofolate ⇌ NADH + H+ + Folate | cytosol | 1.5.1.3 | mpg:Theba_0026 or carh:EGY05_00995 | -
5,6,7,8-Tetrahydrofolate:NAD+ oxidoreductase | 2 NAD + Tetrahydrofolate ⇌ 2 NADH + 2 H+ + Folate | cytosol | 1.5.1.3 | mpg:Theba_0026 or carh:EGY05_00995 | -
Dihydrofolate:NADP+ oxidoreductase | NADP + Dihydrofolate ⇌ NADPH + H+ + Folate | cytosol | 1.5.1.3 | mpg:Theba_0026 or carh:EGY05_00995 | -
5,6,7,8-Tetrahydrofolate:NAD+ oxidoreductase | NADH + H+ + Dihydrofolate ⇌ NAD + Tetrahydrofolate | cytosol | 1.5.1.3 | mpg:Theba_0026 or carh:EGY05_00995 | -
RXN-6321 | 5-Formyltetrahydrofolate + H+ → H2O + 5-10-Methenyltetrahydrofolate | cytosol | 2.1.2.10 | carh:EGY05_05415 | -